DTTP biosynthesis in Furfurilactobacillus siliginis

Class: Pyrimidine metabolism. Proteins placed by automatic annotation (unreviewed entries).

Member: thymidylate synthase (EC 2.1.1.45). Genes: thyA (IV55_GL000889, A0A0R2LG46)
  dUMP + (6R)-5,10-methylene-5,6,7,8-tetrahydrofolate = 7,8-dihydrofolate + dTMP [RHEA:12104]
